Organism: Vanilla planifolia
Source: MapMan bin assignment (PLAZA 5.0)

Genes assigned to this bin (1):
- HPP92_004898

MapMan bin: Nucleotide metabolism > pyrimidines > de novo biosynthesis > dihydroorotase
Identifier: 6.2.1.3
Parent bin: Nucleotide metabolism > pyrimidines > de novo biosynthesis
